Organism: Caenorhabditis elegans

Inferred computationally, by protein orthology, from the curated human pathway; names of forms and residue numbers follow that pathway's proteins.

Steps, following the curated links (steps without a link are placed after those that make their inputs):

(1) SPOP:CUL3:RBX1 ubiquitinates GLI2,3
2p-GLI:SPOP:CUL3:RBX1 + Ubiquitin -> ub-2p-GLI2,3:SPOP:CUL3:RBX1
Takes place in: nucleoplasm
Enzyme or catalyst: 2p-GLI:SPOP:CUL3:RBX1, ubiquitin protein ligase activity (active unit: RBX1 (rbx-1)) (EC 2.3.2.-)
Where:
  2p-GLI:SPOP:CUL3:RBX1 = complex of Ghost homologue of 2p-GLI2,3, SPOP:CUL3:RBX1
  SPOP:CUL3:RBX1 = complex of 2 cul-3, SPOP dimer, 2 RBX1 (rbx-1)
  SPOP dimer = any of SPOP dimer, SPOP:SPOPL
  SPOP:SPOPL = complex of spop-1, Homologues of SPOP
  Homologues of SPOP = any of bath-44, bath-42, spop-1, bath-41, mel-26, bath-40
  Ubiquitin = any of UBB(1-76) (F52C6.3), UBB(77-152) (F52C6.3), UBB(153-228) (F52C6.3), Homologues of UBC(1-76), Homologues of UBC(77-152), Homologues of UBC(153-228), Homologues of UBC(229-304), Homologues of UBC(305-380), Homologues of UBC(381-456), Homologues of UBC(457-532), Homologues of UBC(533-608), Homologues of UBC(609-684)
  Homologues of UBC(1-76) = any of ubq-1, ubq-2
  Homologues of UBC(77-152) = any of ubq-1, ubq-2
  Homologues of UBC(153-228) = any of ubq-1, ubq-2
  Homologues of UBC(229-304) = any of ubq-1, ubq-2
  Homologues of UBC(305-380) = any of ubq-1, ubq-2
  Homologues of UBC(381-456) = any of ubq-1, ubq-2
  Homologues of UBC(457-532) = any of ubq-1, ubq-2
  Homologues of UBC(533-608) = any of ubq-1, ubq-2
  Homologues of UBC(609-684) = any of ubq-1, ubq-2
  ub-2p-GLI2,3:SPOP:CUL3:RBX1 = complex of Ghost homologue of ub-2p-GLI2,3, SPOP:CUL3:RBX1
References, PMID: 20154143, 16651542, 20956384, 19684112, 20360384, 9874371, 16740475, 19955409
Next: step 2

(2) GLI2,3 are degraded by the proteasome
ub-2p-GLI2,3:SPOP:CUL3:RBX1 -> SPOP:CUL3:RBX1 + Ubiquitin
Takes place in: nucleoplasm
Enzyme or catalyst: 26S proteasome, endopeptidase activity
Where:
  26S proteasome = complex of 19S regulatory particle, 20S core particle
  19S regulatory particle = complex of 19S RP base, 19S RP lid
  19S RP base = complex of rpn-13, PSMC2:PSMC1:PSMD2, PSMC4:PSMC5, rpn-2, PSMC3:PSMC6
  PSMC2:PSMC1:PSMD2 = complex of rpn-1, PSMC2:PSMC1
  PSMC2:PSMC1 = complex of PSMC2 (rpt-1), PSMC1 (rpt-2)
  PSMC4:PSMC5 = complex of PSMC4 (rpt-3), PSMC5 (rpt-6)
  PSMC3:PSMC6 = complex of PSMC6 (rpt-4), PSMC3 (rpt-5)
  19S RP lid = complex of rpn-12, 19S RP lid particle 2
  19S RP lid particle 2 = complex of 19S RP Lid Module 1, 19S RP lid particle 3
  19S RP Lid Module 1 = complex of rpn-6.1, PSMD7:PSMD12:PSMD13:PSMD14
  PSMD7:PSMD12:PSMD13:PSMD14 = complex of PSMD14 (rpn-11), rpn-8, rpn-9, rpn-5
  19S RP lid particle 3 = complex of rpn-7, rpn-3, Ghost homologue of SEM1
  20S core particle = complex of 2 20S CP inner ring, 2 20S CP outer ring
  20S CP inner ring = complex of Ghost homologue of PSMB1, pbs-4, pbs-3, pbs-1, pbs-7, pbs-2, pbs-5
  20S CP outer ring = complex of pas-4, pas-5, pas-6, pas-3, pas-1, pas-2, Ghost homologue of PSMA3
References, PMID: 20154143, 19684112, 20956384, 20360384, 19955409

(3) PTCH is internalized
Homologues of ub-PTCH1 [ciliary membrane] -> Homologues of ub-PTCH1 [endocytic vesicle membrane]
Where:
  Homologues of ub-PTCH1 = any of ptc-3, ptc-1
  ptc-3: with ubiquitinylated lysine
  ptc-1: with ubiquitinylated lysine
References, PMID: 16136078, 24925320, 17641202, 10966113, 18497258, 24302888

Genes (42): F52C6.3, bath-40, bath-41, bath-42, bath-44, cul-3, mel-26, pas-1, pas-2, pas-3, pas-4, pas-5, pas-6, pbs-1, pbs-2, pbs-3, pbs-4, pbs-5, pbs-7, ptc-1, ptc-3, rbx-1, rpn-1, rpn-11, rpn-12, rpn-13, rpn-2, rpn-3, rpn-5, rpn-6.1, rpn-7, rpn-8, rpn-9, rpt-1, rpt-2, rpt-3, rpt-4, rpt-5, rpt-6, spop-1, ubq-1, ubq-2

Name of the pathway: Hedgehog 'on' state
Reactome R-CEL-5632684

Parent pathway: Signaling by Hedgehog

References, PMID: 20395968, 21502959, 21801010, 23719536